fructose 2,6-bisphosphate biosynthesis

Organism: Amborella trichopoda
Source: AmborellaCyc enzyme list, placed on PMN pathways by enzyme name (computationally predicted pathway/genome database)

Reaction steps:
1. H2O + β-D-fructose 2,6-bisphosphate => phosphate + β-D-fructofuranose 6-phosphate (EC 3.1.3.46; 3.1.3.46-RXN)
   enzyme: fructose-2,6-bisphosphatase, encoded by V1.0_SCAFFOLD00001.387, V1.0_SCAFFOLD00016.116, V1.0_SCAFFOLD00007.140
   follows step 2
2. β-D-fructofuranose 6-phosphate + ATP => H+ + β-D-fructose 2,6-bisphosphate + ADP (EC 2.7.1.105; 6-PHOSPHOFRUCTO-2-KINASE-RXN)
   enzyme: fructose-6P, 2 kinase, encoded by V1.0_SCAFFOLD00001.387, V1.0_SCAFFOLD00007.140

Genes (3): V1.0_SCAFFOLD00001.387, V1.0_SCAFFOLD00016.116, V1.0_SCAFFOLD00007.140

Identifier: PWY66-423
Pathway class: Metabolic Regulator Biosynthesis
Evidence in the reference record: computational

Summary (from the reference record of this pathway):
General Background Fructose-2,6-bisphosphate is a potent allosteric regulator with dual simultaneous functions. It is an activator of phosphofructokinase and an inhibitor of fructose-1,6-bisphosphatase, the key rate-limiting enzymes of glycolysis and gluconeogenesis, respectively [PMID 1657152, 8393580, 7574501]. In plants β-D-fructose 2,6-bisphosphate is a key regulator of primary carbohydrate metabolism in photosynthetic tissues [PMID 10899575]. An increased concentration of intracellular β-D-fructose 2,6-bisphosphate increases glycolytic flux, while at low concentrations of the metabolite, there is a net increase in gluconeogenic flux [PMID 12379646]. The metabolic role of β-D-fructose 2,6-bisphosphate has great potential for therapeutic intervention in type II diabetes [PMID 11165514]. About this Pathway Mammals and plants have bifunctional 6-phosphofructo-2-kinase/fructose-2,6-bisphosphatases (PFK/FBPases) that catalyze both the synthesis and degradation of β-D-fructose 2,6-bisphosphate due to two independent catalytic domains in a single polypeptide chain. The kinase domain is localized within the amino-terminal part of the enzyme, and the bisphosphatase domain is in the carboxy-terminal region [PMID 16839880].TIGAR, a novel p53-inducible protein, only catalyzes the dephosphorylation of β-D-fructose 2,6-bisphosphate. In fungi two different enzymes catalyze the two functions. It has been suggested that the primary role of the enzyme is protection against oxidative stress [PMID 16839880]. It increases flux through gluconeogenesis, which increases the isomerization of β-D-fructofuranose 6-phosphate to D-glucopyranose 6-phosphate. The latter metabolite is diverted into the pentose phosphate pathway resulting in the generation of NADPH required for glutathione-peroxide redox reactions and glutathione-glutaredoxin redox reactions and production of glutathione, an important anti-oxidant.
